# Glycolysis / Gluconeogenesis - Rhizobium lentis
KEGG pathway rln00010
Organism: Rhizobium lentis (Prokaryotes > Bacteria > Alphaproteobacteria > Rhizobium)
Genes are placed on KEGG's reference pathway by orthology. The organism may not use every step.
Class: Metabolism > Carbohydrate metabolism

Glycolysis is the process of converting glucose into pyruvate and generating small amounts of ATP (energy) and NADH (reducing power). It is a central pathway that produces important precursor metabolites: six-carbon compounds of glucose-6P and fructose-6P and three-carbon compounds of glycerone-P, glyceraldehyde-3P, glycerate-3P, phosphoenolpyruvate, and pyruvate. Acetyl-CoA, another important precursor metabolite, is produced by oxidative decarboxylation of pyruvate. When the enzyme genes of this pathway are examined in completely sequenced genomes, the reaction steps of three-carbon compounds from glycerone-P to pyruvate form a conserved core module, which is found in almost all organisms and which sometimes contains operon structures in bacterial genomes. Gluconeogenesis is a synthesis pathway of glucose from noncarbohydrate precursors. It is essentially a reversal of glycolysis with minor variations of alternative paths.

Glycolysis, core module involving three-carbon compounds (module M00002, complete in this genome)
Step 1: Glycerone phosphate <=> D-Glyceraldehyde 3-phosphate. D-Glyceraldehyde 3-phosphate <=> Glycerone phosphate (R01015, EC 5.3.1.1). Catalysed by triosephosphate isomerase (TIM): J0663_20380.
Step 2: D-Glyceraldehyde 3-phosphate <=> 3-Phospho-D-glyceroyl phosphate. D-Glyceraldehyde 3-phosphate + Orthophosphate + NAD+ <=> 3-Phospho-D-glyceroyl phosphate + NADH + H+ (R01061, EC 1.2.1.12). Catalysed by glyceraldehyde 3-phosphate dehydrogenase (phosphorylating): gap (J0663_05350).
Step 3: 3-Phospho-D-glyceroyl phosphate <=> 3-Phospho-D-glycerate. ATP + 3-Phospho-D-glycerate <=> ADP + 3-Phospho-D-glyceroyl phosphate (R01512, EC 2.7.2.3). Catalysed by phosphoglycerate kinase: J0663_05370.
Step 4: 3-Phospho-D-glycerate <=> 2-Phospho-D-glycerate. 2-Phospho-D-glycerate <=> 3-Phospho-D-glycerate (R01518, EC 5.4.2.11). Catalysed by 2,3-bisphosphoglycerate-dependent phosphoglycerate mutase: J0663_09530, J0663_21275.
Step 5: 2-Phospho-D-glycerate <=> Phosphoenolpyruvate. 2-Phospho-D-glycerate <=> Phosphoenolpyruvate + H2O (R00658, EC 4.2.1.11). Catalysed by enolase 1/2/3: eno (J0663_19055).
Step 6: Phosphoenolpyruvate => Pyruvate. ATP + Pyruvate <=> ADP + Phosphoenolpyruvate (R00200, EC 2.7.1.40). Catalysed by pyruvate kinase: pyk (J0663_05600).

Pyruvate oxidation, pyruvate => acetyl-CoA (module M00307, complete in this genome)
Step 1: Pyruvate + Thiamin diphosphate => 2-(alpha-Hydroxyethyl)thiamine diphosphate. Pyruvate + Thiamin diphosphate <=> 2-(alpha-Hydroxyethyl)thiamine diphosphate + CO2 (R00014, EC 1.2.4.1). Catalysed by pyruvate dehydrogenase E1 component subunit alpha: pdhA (J0663_19065); pyruvate dehydrogenase E1 component subunit beta: J0663_19070.
Step 2: 2-(alpha-Hydroxyethyl)thiamine diphosphate + Enzyme N6-(lipoyl)lysine <=> [Dihydrolipoyllysine-residue acetyltransferase] S-acetyldihydrolipoyllysine + Thiamin diphosphate (R03270, EC 1.2.4.1). Catalysed by pyruvate dehydrogenase E1 component subunit alpha: pdhA; pyruvate dehydrogenase E1 component subunit beta: J0663_19070.
Step 3: [Dihydrolipoyllysine-residue acetyltransferase] S-acetyldihydrolipoyllysine <=> Acetyl-CoA + Enzyme N6-(dihydrolipoyl)lysine. Acetyl-CoA + Enzyme N6-(dihydrolipoyl)lysine <=> CoA + [Dihydrolipoyllysine-residue acetyltransferase] S-acetyldihydrolipoyllysine (R02569, EC 2.3.1.12). Catalysed by pyruvate dehydrogenase E2 component (dihydrolipoyllysine-residue acetyltransferase): J0663_19075.
Alternative to steps 1-3: Pyruvate => Acetyl-CoA. Pyruvate + CoA + NAD+ <=> Acetyl-CoA + CO2 + NADH + H+ (R00209, EC 1.2.1.104). Catalysed by pyruvate dehydrogenase E1 component subunit alpha: pdhA; pyruvate dehydrogenase E1 component subunit beta: J0663_19070; dihydrolipoyl dehydrogenase: J0663_07375, lpdA (J0663_19090), lpdA (J0663_28620); pyruvate dehydrogenase E2 component (dihydrolipoyllysine-residue acetyltransferase): J0663_19075.
Step 4: Enzyme N6-(dihydrolipoyl)lysine <=> Enzyme N6-(lipoyl)lysine. Enzyme N6-(dihydrolipoyl)lysine + NAD+ <=> Enzyme N6-(lipoyl)lysine + NADH + H+ (R07618, EC 1.8.1.4). Catalysed by dihydrolipoyl dehydrogenase: J0663_07375, lpdA.

Glycolysis (Embden-Meyerhof pathway), glucose => pyruvate (module M00001, partly present)
Step 1: alpha-D-Glucose => alpha-D-Glucose 6-phosphate. ATP + alpha-D-Glucose <=> ADP + alpha-D-Glucose 6-phosphate (R01786, EC 2.7.1.2). Catalysed by glucokinase: J0663_09545, J0663_24345; glucokinase: J0663_24545.
Step 2: alpha-D-Glucose 6-phosphate <=> D-Fructose 6-phosphate (R13199, EC 5.3.1.9). Catalysed by glucose-6-phosphate isomerase: pgi (J0663_11130).
Step 3: D-Fructose 6-phosphate => D-Fructose 1,6-bisphosphate. Reaction R00756 or R05805. No gene is listed for this step.
Step 4: D-Fructose 1,6-bisphosphate <=> Glycerone phosphate + D-Glyceraldehyde 3-phosphate (R01068, EC 4.1.2.13). Catalysed by fructose-bisphosphate aldolase, class I: J0663_05375.
Step 5: Glycerone phosphate <=> D-Glyceraldehyde 3-phosphate. Reaction R01015 (J0663_20380), as in step 1 of module M00002.
Step 6: D-Glyceraldehyde 3-phosphate <=> 3-Phospho-D-glyceroyl phosphate. Reaction R01061 (gap), as in step 2 of module M00002.
Step 7: 3-Phospho-D-glyceroyl phosphate <=> 3-Phospho-D-glycerate. Reaction R01512 (J0663_05370), as in step 3 of module M00002.
Step 8: 3-Phospho-D-glycerate <=> 2-Phospho-D-glycerate. Reaction R01518 (J0663_09530, J0663_21275), as in step 4 of module M00002.
Step 9: 2-Phospho-D-glycerate <=> Phosphoenolpyruvate. Reaction R00658 (eno), as in step 5 of module M00002.
Step 10: Phosphoenolpyruvate => Pyruvate. Reaction R00200 (pyk), as in step 6 of module M00002.

Further reactions
Oxaloacetate => Phosphoenolpyruvate. ATP + Oxaloacetate <=> ADP + Phosphoenolpyruvate + CO2 (R00341, EC 4.1.1.49). Catalysed by phosphoenolpyruvate carboxykinase (ATP): J0663_08845.
alpha-D-Glucose <=> beta-D-Glucose (R01602, EC 5.1.3.3). Catalysed by aldose 1-epimerase: J0663_08185.
beta-D-Glucose => beta-D-Glucose 6-phosphate. ATP + beta-D-Glucose <=> ADP + beta-D-Glucose 6-phosphate (R01600, EC 2.7.1.2). Catalysed by glucokinase: J0663_09545, J0663_24345; glucokinase: J0663_24545.
alpha-D-Glucose 6-phosphate <=> beta-D-Glucose 6-phosphate (R02739, EC 5.3.1.9). Catalysed by glucose-6-phosphate isomerase: pgi.
alpha-D-Glucose 6-phosphate <=> beta-D-Fructose 6-phosphate (R02740, EC 5.3.1.9). Catalysed by glucose-6-phosphate isomerase: pgi.
D-Fructose 6-phosphate <=> D-Fructose 1,6-bisphosphate. Diphosphate + D-Fructose 6-phosphate <=> Orthophosphate + D-Fructose 1,6-bisphosphate (R00764, EC 2.7.1.90). Catalysed by diphosphate-dependent phosphofructokinase: J0663_01830.
Pyruvate <=> Phosphoenolpyruvate. ATP + Pyruvate + H2O <=> AMP + Phosphoenolpyruvate + Orthophosphate (R00199, EC 2.7.9.2). Catalysed by pyruvate, water dikinase: ppsA (J0663_24340).
Pyruvate <=> Phosphoenolpyruvate. ATP + Pyruvate + Orthophosphate <=> AMP + Phosphoenolpyruvate + Diphosphate (R00206, EC 2.7.9.1). Catalysed by pyruvate, orthophosphate dikinase: J0663_13700.
Acetate => Acetyl-CoA. ATP + Acetate + CoA <=> AMP + Diphosphate + Acetyl-CoA (R00235, EC 6.2.1.1). Catalysed by acetyl-CoA synthetase: J0663_06795, acs (J0663_08585), acs (J0663_30705).
Acetaldehyde <=> Acetate. Acetaldehyde + NAD+ + H2O <=> Acetate + NADH + H+ (R00710, EC 1.2.1.3). Catalysed by aldehyde dehydrogenase (NAD+): J0663_23550.
Acetaldehyde <=> Acetate. Acetaldehyde + NADP+ + H2O <=> Acetate + NADPH + H+ (R00711, EC 1.2.1.-). Catalysed by aldehyde dehydrogenase: J0663_06595.
Ethanol <=> Acetaldehyde. Ethanol + NADP+ <=> Acetaldehyde + NADPH + H+ (R00746, EC 1.1.1.2). Catalysed by alcohol dehydrogenase (NADP+): J0663_01285.
Ethanol <=> Acetaldehyde. Ethanol + NAD+ <=> Acetaldehyde + NADH + H+ (R00754, EC 1.1.1.1). Catalysed by S-(hydroxymethyl)glutathione dehydrogenase / alcohol dehydrogenase: J0663_23825; alcohol dehydrogenase, propanol-preferring: J0663_03195, J0663_24440, adhP (J0663_24445), J0663_26315.
D-Glucose 1-phosphate <=> alpha-D-Glucose 6-phosphate (R00959, EC 5.4.2.2). Catalysed by phosphoglucomutase: J0663_05930.

Modules complete in this genome
Glycolysis, core module involving three-carbon compounds (M00002)
Pyruvate oxidation, pyruvate => acetyl-CoA (M00307)
